Organism: Mus musculus (translated from human by orthology)

Regulation collected from pathway and interaction resources:
Sox9 (Transcription factor SOX-9) acts on [this gene product] [SPIKE; PMID 15804237]
E2f4 (Transcription factor E2F4) regulates transcription of [this gene product] [HTRIdb; PMID 17531812]
Esr2 (Estrogen receptor beta) regulates transcription of [this gene product] [PAZAR; PMID 21235772]
Nfic (Nuclear factor 1 C-type) represses transcription of [this gene product] [RegNetwork, TRED, TRRUST, DoRothEA confidence A; PMID 7730325]
Sox5 induces transcription of [this gene product] [ExTRI, NTNU.Curated; PMID 23860260]
Sox6 (Transcription factor SOX-6) induces transcription of [this gene product] [ExTRI, NTNU.Curated; PMID 23860260]
Sox9 (Transcription factor SOX-9) induces transcription of [this gene product] [ExTRI, NTNU.Curated, TFe, DoRothEA confidence A; PMID 23860260]
Trim28 (Transcription intermediary factor 1-beta) regulates transcription of [this gene product] [PAZAR; PMID 17542650]
Binding partners, no direction known: Matn2 [HPRD, SPIKE; PMID 11896063, 16713569]; Matn4 [BioGRID, HINT, HPRD; PMID 11896063, 33961781]

Target: Matn1
Identifier: P51942
Protein name: Matrilin-1